Organism: Rouxiella aceris. Proteins placed by automatic annotation (unreviewed entries).

Sub-pathway: 3-deoxy-D-manno-octulosonate from D-ribulose 5-phosphate
Step 2 of 3: 3-deoxy-8-phosphooctulonate synthase (EC 2.5.1.55). Genes: kdsA (GW590_07300, A0A848MG63)
  D-arabinose 5-phosphate + phosphoenolpyruvate + H2O = 3-deoxy-alpha-D-manno-2-octulosonate-8-phosphate + phosphate [RHEA:14053]
Step 3 of 3: 3-deoxy-manno-octulosonate-8-phosphatase (EC 3.1.3.45). Genes: kdsC (GW590_17235, A0A848MNJ5)
  3-deoxy-alpha-D-manno-2-octulosonate-8-phosphate + H2O = 3-deoxy-alpha-D-manno-oct-2-ulosonate + phosphate [RHEA:11500]

Pathway: 3-deoxy-D-manno-octulosonate biosynthesis (carbohydrate biosynthesis) in Rouxiella aceris.
